Histidine metabolism - Paucibacter sediminis
KEGG pathway pais00340
Organism: Paucibacter sediminis (Prokaryotes > Bacteria > Betaproteobacteria > Roseateles)
Derived from the reference map by orthology, which does not show that the pathway is active here.
Only part of this genome's gene assignments is listed here.
Class: Metabolism > Amino acid metabolism

Histidine biosynthesis, PRPP => histidine (module M00026, complete in this genome)
(1) 5-Phospho-alpha-D-ribose 1-diphosphate <=> 1-(5-Phospho-D-ribosyl)-ATP. 1-(5-Phospho-D-ribosyl)-ATP + Diphosphate <=> ATP + 5-Phospho-alpha-D-ribose 1-diphosphate (R01071, EC 2.4.2.17). Catalysed by ATP phosphoribosyltransferase: hisG (PFX98_02335).
(2) 1-(5-Phospho-D-ribosyl)-ATP => Phosphoribosyl-AMP. Reaction R04035.
(3) Phosphoribosyl-AMP => 5-(5-Phospho-D-ribosylaminoformimino)-1-(5-phosphoribosyl)-imidazole-4-carboxamide. Phosphoribosyl-AMP + H2O <=> 5-(5-Phospho-D-ribosylaminoformimino)-1-(5-phosphoribosyl)-imidazole-4-carboxamide (R04037, EC 3.5.4.19). Catalysed by phosphoribosyl-AMP cyclohydrolase: hisI (PFX98_01415).
(4) 5-(5-Phospho-D-ribosylaminoformimino)-1-(5-phosphoribosyl)-imidazole-4-carboxamide <=> N-(5'-Phospho-D-1'-ribulosylformimino)-5-amino-1-(5''-phospho-D-ribosyl)-4-imidazolecarboxamide (R04640, EC 5.3.1.16). Catalysed by phosphoribosylformimino-5-aminoimidazole carboxamide ribotide isomerase: hisA (PFX98_02300).
(5) N-(5'-Phospho-D-1'-ribulosylformimino)-5-amino-1-(5''-phospho-D-ribosyl)-4-imidazolecarboxamide => D-erythro-1-(Imidazol-4-yl)glycerol 3-phosphate. N-(5'-Phospho-D-1'-ribulosylformimino)-5-amino-1-(5''-phospho-D-ribosyl)-4-imidazolecarboxamide + L-Glutamine <=> D-erythro-1-(Imidazol-4-yl)glycerol 3-phosphate + 1-(5'-Phosphoribosyl)-5-amino-4-imidazolecarboxamide + L-Glutamate (R04558, EC 4.3.2.10). Catalysed by imidazole glycerol-phosphate synthase subunit HisF: hisF (PFX98_02295); imidazole glycerol-phosphate synthase subunit HisH: hisH (PFX98_02305).
(6) D-erythro-1-(Imidazol-4-yl)glycerol 3-phosphate => 3-(Imidazol-4-yl)-2-oxopropyl phosphate. D-erythro-1-(Imidazol-4-yl)glycerol 3-phosphate <=> 3-(Imidazol-4-yl)-2-oxopropyl phosphate + H2O (R03457, EC 4.2.1.19). Catalysed by imidazoleglycerol-phosphate dehydratase: hisB (PFX98_02310).
(7) 3-(Imidazol-4-yl)-2-oxopropyl phosphate <=> L-Histidinol phosphate. Reaction R03243.
(8) L-Histidinol phosphate => L-Histidinol. Reaction R03013.
(9) L-Histidinol => L-Histidinal. L-Histidinol + NAD+ <=> L-Histidinal + NADH + H+ (R03012, EC 1.1.1.23). Catalysed by histidinol dehydrogenase: hisD (PFX98_02330).
(10) L-Histidinal => L-Histidine. L-Histidinal + H2O + NAD+ <=> L-Histidine + NADH + H+ (R01163, EC 1.1.1.23). Catalysed by histidinol dehydrogenase: hisD.

Histidine degradation, histidine => N-formiminoglutamate => glutamate (module M00045, complete in this genome)
(1) L-Histidine => Urocanate. L-Histidine <=> Urocanate + Ammonia (R01168, EC 4.3.1.3). Catalysed by histidine ammonia-lyase: hutH (PFX98_14290).
(2) Urocanate => 4-Imidazolone-5-propanoate. 4-Imidazolone-5-propanoate <=> Urocanate + H2O (R02914, EC 4.2.1.49). Catalysed by urocanate hydratase: hutU (PFX98_14295).
(3) 4-Imidazolone-5-propanoate => N-Formimino-L-glutamate. 4-Imidazolone-5-propanoate + H2O <=> N-Formimino-L-glutamate (R02288, EC 3.5.2.7). Catalysed by imidazolonepropionase: hutI (PFX98_14310).
(4) N-Formimino-L-glutamate => N-Formyl-L-glutamate. Reaction R02286.
(5) N-Formyl-L-glutamate => L-Glutamate. N-Formyl-L-glutamate + H2O <=> Formate + L-Glutamate (R00525, EC 3.5.1.68). Catalysed by N-formylglutamate deformylase: hutG (PFX98_14315).

Further reactions
- L-Glutamate + L-Cysteine => gamma-L-Glutamyl-L-cysteine. ATP + L-Glutamate + L-Cysteine <=> ADP + Orthophosphate + gamma-L-Glutamyl-L-cysteine (R00894, EC 6.3.2.2). Catalysed by glutamate---cysteine ligase: gshA (PFX98_02430), gshA (PFX98_09200).
- L-Histidine => Hercynine. L-Histidine + 3 S-Adenosyl-L-methionine + H+ <=> Hercynine + 3 S-Adenosyl-L-homocysteine (R01169, EC 2.1.1.44). Catalysed by L-histidine Nalpha-methyltransferase: egtD (PFX98_14695).

Modules complete in this genome
- Histidine biosynthesis, PRPP => histidine (M00026)
- Histidine degradation, histidine => N-formiminoglutamate => glutamate (M00045)
